Glyoxylate cycle in Microbispora bryophytorum

Class: Carbohydrate metabolism. Proteins placed by automatic annotation (unreviewed entries).

Sub-pathway: (S)-malate from isocitrate
Step 2 of 2: malate synthase (EC 2.3.3.9). Genes: aceB (GCM10011574_67170, A0A8H9LHB0)
  glyoxylate + acetyl-CoA + H2O = (S)-malate + CoA + H(+) [RHEA:18181]
